Ubiquinone biosynthesis in Leptogranulimonas caecicola TOC12

Genome GCF_023168405.1 (Actinomycetota); 2 of 9 orthologous groups present.

- AarF, Probable protein kinase of UbiI (COG0661): OR601_RS06590 (WP_265591440.1, 571 aa)
- UbiG, 2-polyprenyl-6-hydroxyphenol methylase (COG2227; EC 2.1.1.222): OR601_RS07535 (WP_265591586.1, 257 aa)
  a 3-(all-trans-polyprenyl)benzene-1,2-diol + S-adenosyl-L-methionine = a 2-methoxy-6-(all-trans-polyprenyl)phenol + S-adenosyl-L-homocysteine + H(+)
Not found in this genome: UbiC (COG3161), UbiA (COG0382), UbiD (COG0043), UbiX (COG0163), UbiH (COG0654), COQ7 (COG2941), COQ4 (COG5031)
